Endocytosis - Triplophysa dalaica
KEGG pathway tdw04144
Organism: Triplophysa dalaica (Eukaryotes > Animals > Fishes > Cypriniformes)
Derived from the reference map by orthology, which does not show that the pathway is active here.
Class: Cellular Processes > Transport and catabolism

Endocytosis is a mechanism for cells to remove ligands, nutrients, and plasma membrane (PM) proteins, and lipids from the cell surface, bringing them into the cell interior. Transmembrane proteins entering through clathrin-dependent endocytosis (CDE) have sequences in their cytoplasmic domains that bind to the APs (adaptor-related protein complexes) and enable their rapid removal from the PM. In addition to APs and clathrin, there are numerous accessory proteins including dynamin. Depending on the various proteins that enter the endosome membrane, these cargoes are sorted to distinct destinations. Some cargoes, such as nutrient receptors, are recycled back to the PM. Ubiquitylated membrane proteins, such as activated growth-factor receptors, are sorted into intraluminal vesicles and eventually end up in the lysosome lumen via multivesicular endosomes (MVEs). There are distinct mechanisms of clathrin-independent endocytosis (CIE) depending upon the cargo and the cell type.

## Interactions and regulation (reference wiring, genes placed by orthology)
* tgfbr1b group (tgfbr1b, tgfbr1a, tgfbr2l, tgfbr2b) phosphorylates smad2/smad3a/smad3b.
* The complex of sh3kbp1 + sh3gl2b group (sh3gl2b, sh3gl3b, sh3gl1a, sh3gl3a, sh3gl2a, sh3gl1b, sh3glb1a, sh3glb1b, sh3glb2a, sh3glb2b) + cbl/cblb/cblc binds egfra group (egfra, pdgfra, fgfr2, fgfr3, fgfr4, igf1rb, igf1ra, 130412958 [EGFR]).
* The complex of epn2 group (epn2, epn3a, epn1a, epn3b) + eps15l1b/eps15l1a/eps15 binds egfra group.
* The complex of clta group (clta, cltb, cltca, cltcb, cltcl1) + ap2a1 group (ap2a1, ap2b1, ap2m1a, ap2m1b, ap2s1) binds ehd2a/ehd2b.
* cbl group (cbl, cblb, cblc, nedd4a, nedd4l, mdm2, traf6, rnf41, itchb, itcha, smurf1, smurf2, 130412987 [WWP1]) ubiquitinates egfra group.
* The complex of ldlrap1a group (ldlrap1a, ldlrap1b, 130418991 [LDLRAP1], si:dkey-71h2.2) + dab2/si:ch211-204c21.1 binds ldlra.
* The complex of grk1a group (grk1a, grk1b, grk3, grk6, grk5, grk5l, grk4, 130417903 [GRK1_7], 130418113 [GRK1_7]) + arrb2a/arrb2b/arrb1 phosphorylates cxcr1 group (cxcr1, cxcr2, cxcr4a, cxcr4b, 130432863 [CCR5]).
* rhoac group (rhoac, rhoca, rhoab, rhocb, rhoaa, 130429446 [RHOA]) binds il2rb/il2rga/il2rgb.
* src phosphorylates cav1 group (cav1, cav4b, cav4a, cav2, cav3).
* ehd3 binds 130407091 [RBSN].
* 130407091 [RBSN] binds rab4a and ehd1b/ehd1a.
* rab4a binds rufy2/rufy1.
* ehd1b/ehd1a binds rab11fip1b group (rab11fip1b, rab11fip5a, rab11fip5b, rab11fip1a, 130431729 [RAB11FIP1_2_5]).
* rab11fip1b group binds rab11al group (rab11al, rab11a, rab11bb, rab11ba).
* vps45 binds 130407091 [RBSN].
* chmp5a/chmp5b binds vps4a/vps4b/130429604 [VPS4].
* vps4a/vps4b/130429604 [VPS4] binds vta1.
* chmp7 binds chmp4ba/chmp4bb/chmp4c.
* chmp4ba/chmp4bb/chmp4c binds pdcd6ip.
* chmp1b binds the complex of vps4a/vps4b/130429604 [VPS4] + vta1 and chmp2a/chmp2bb/chmp2ba.
* hgs binds stam2.
* mvb12bb/mvb12ba/mvb12a binds pdcd6ip.

## Genes
* pip5k1ba (130412026): phosphatidylinositol-4-phosphate 5-kinase, type I, beta a isoform X1 [K00889; EC 2.7.1.68]
* pip5k1aa (130415732): phosphatidylinositol-4-phosphate 5-kinase, type I, alpha, a [K00889; EC 2.7.1.68]
* pip5k1cb (130417321): phosphatidylinositol-4-phosphate 5-kinase, type I, gamma b isoform X1 [K00889; EC 2.7.1.68]
* pip5k1ca (130430619): phosphatidylinositol 4-phosphate 5-kinase type-1 gamma isoform X1 [K00889; EC 2.7.1.68]
* pip5k1ab (130432753): phosphatidylinositol 4-phosphate 5-kinase type-1 alpha isoform X1 [K00889; EC 2.7.1.68]
* pip5k1bb (130440058): phosphatidylinositol 4-phosphate 5-kinase type-1 beta [K00889; EC 2.7.1.68]
* grk1a (130413731): rhodopsin kinase GRK1 [K00909; EC 2.7.11.14]
* 130417903: rhodopsin kinase grk7a [K00909; EC 2.7.11.14]
* 130418113: rhodopsin kinase grk7a [K00909; EC 2.7.11.14]
* grk1b (130419496): rhodopsin kinase GRK1b [K00909; EC 2.7.11.14]
* grk3 (130412265): beta-adrenergic-receptor kinase [K00910; EC 2.7.11.15]
* pld1b (130413463): phospholipase D1 [K01115; EC 3.1.4.4]
* pld1a (130417393): phospholipase D1a [K01115; EC 3.1.4.4]
* pld2 (130419032): phospholipase D2 isoform X1 [K01115; EC 3.1.4.4]
* si:ch211-168k14.2 (130427416): phospholipase D1 isoform X1 [K01115; EC 3.1.4.4]
* dnm3b (130417270): dynamin-3 [K01528; EC 3.6.5.5]
* dnm1a (130419257): dynamin-1a isoform X1 [K01528; EC 3.6.5.5]
* dnm1b (130419277): dynamin-1 [K01528; EC 3.6.5.5]
* dnm3a (130434072): dynamin 3a isoform X1 [K01528; EC 3.6.5.5]
* hrasa (130414027): HRas proto-oncogene, GTPase a [K02833]
* hrasb (130419842): HRas proto-oncogene, GTPase b [K02833]
* traf6 (130427828): TNF receptor-associated factor 6 [K03175; EC 2.3.2.27]
* hspa8 (130411634): heat shock cognate 71 kDa protein [K03283]
* 130426370: heat shock 70 kDa protein-like [K03283]
* 130426371: heat shock 70 kDa protein-like [K03283]
* 130426372: heat shock 70 kDa protein-like [K03283]
* 130426374: heat shock 70 kDa protein [K03283]
* 130426375: heat shock 70 kDa protein-like [K03283]
* 130426376: heat shock 70 kDa protein-like [K03283]
* hspa8b (130428391): LOW QUALITY PROTEIN: heat shock protein family A (Hsp70) member 8b [K03283]
* hsc70 (130428466): heat shock cognate 71 kDa protein [K03283]
* hspa1b (130440299): LOW QUALITY PROTEIN: heat shock 70 kDa protein-like [K03283]
* 130432863: C-C chemokine receptor type 5-like [K04180]
* cxcr4a (130424649): C-X-C chemokine receptor type 4a [K04189]
* cxcr4b (130428068): C-X-C chemokine receptor type 4b [K04189]
* pard3aa (130413073): partitioning defective protein 3 [K04237]
* pard3ab (130416000): partitioning defective protein 3 [K04237]
* 130412958: epidermal growth factor receptor-like [K04361; EC 2.7.10.1]
* egfra (130417299): epidermal growth factor receptor [K04361; EC 2.7.10.1]
* pdgfra (130434670): platelet-derived growth factor receptor alpha isoform X1 [K04363; EC 2.7.10.1]
* tgfbr2l (130427877): TGF-beta receptor type-2 isoform X1 [K04388; EC 2.7.11.30]
* tgfbr2b (130432636): TGF-beta receptor type-2 isoform X1 [K04388; EC 2.7.11.30]
* cdc42 (130409959): cell division control protein 42 homolog isoform X1 [K04393]
* cdc42l (130432490): cell division cycle 42, like [K04393]
* arrb2a (130411351): arrestin, beta 2a isoform X1 [K04439]
* arrb2b (130418904): arrestin, beta 2b [K04439]
* arrb1 (130428382): beta-arrestin-1 [K04439]
* smad2 (130411392): mothers against decapentaplegic homolog 2 [K04500]
* rhoac (130409024): rho-related GTP-binding protein RhoA-C [K04513]
* rhoca (130424314): ras homolog family member Ca [K04513]
* 130429446: rho-related GTP-binding protein RhoA-B-like [K04513]
* rhoab (130439961): rho-related GTP-binding protein RhoA-B [K04513]
* rhocb (130439962): rho-related GTP-binding protein RhoA-D [K04513]
* rhoaa (130439969): rho-related GTP-binding protein RhoA-A [K04513]
* clta (130411906): clathrin light chain A isoform X1 [K04644]
* cltb (130437553): clathrin light chain B isoform X1 [K04645]
* cltca (130411370): LOW QUALITY PROTEIN: clathrin, heavy chain a (Hc) [K04646]
* cltcb (130428405): clathrin, heavy chain b (Hc) isoform X1 [K04646]
* cltcl1 (130439889): LOW QUALITY PROTEIN: clathrin heavy chain 1 [K04646]
* tgfbr1b (130413167): TGF-beta receptor type-1b [K04674; EC 2.7.11.30]
* tgfbr1a (130417342): TGF-beta receptor type-1a isoform X1 [K04674; EC 2.7.11.30]
* smurf1 (130426405): E3 ubiquitin-protein ligase SMURF1 isoform X1 [K04678; EC 2.3.2.26]
* smurf2 (130426569): E3 ubiquitin-protein ligase SMURF2 isoform X1 [K04678; EC 2.3.2.26]
* zfyve9b (130409983): MAD, mothers against decapentaplegic interacting protein [K04679]
* zfyve16 (130411619): MAD, mothers against decapentaplegic interacting protein [K04679]
* zfyve9a (130415901): MAD, mothers against decapentaplegic interacting protein [K04679]
* stam2 (130427979): signal transducing adapter molecule 2 [K04705]
* cbl (130428528): E3 ubiquitin-protein ligase CBL isoform X1 [K04707; EC 2.3.2.27]
* cxcr1 (130427983): C-X-C chemokine receptor type 2 isoform X1 [K05050]
* cxcr2 (130427984): C-X-C chemokine receptor type 1 [K05050]
* il2rb (130426916): interleukin-2 receptor subunit beta isoform X1 [K05069]
* il2rga (130412252): interleukin 2 receptor, gamma a [K05070]
* il2rgb (130437774): interleukin 2 receptor, gamma b [K05070]
* igf1rb (130417899): insulin-like growth factor 1b receptor [K05087; EC 2.7.10.1]
* igf1ra (130435165): insulin-like growth factor 1a receptor [K05087; EC 2.7.10.1]
* fgfr2 (130432154): fibroblast growth factor receptor 2 isoform X1 [K05093; EC 2.7.10.1]
* fgfr3 (130431290): fibroblast growth factor receptor 3 isoform X1 [K05094; EC 2.7.10.1]
* fgfr4 (130407750): fibroblast growth factor receptor 4 isoform X1 [K05095; EC 2.7.10.1]
* itchb (130409327): itchy E3 ubiquitin protein ligase b [K05632; EC 2.3.2.26]
* itcha (130425363): LOW QUALITY PROTEIN: itchy E3 ubiquitin protein ligase a [K05632; EC 2.3.2.26]
* 130412987: NEDD4-like E3 ubiquitin-protein ligase WWP1 isoform X1 [K05633; EC 2.3.2.26]
* src (130409755): proto-oncogene tyrosine-protein kinase Src isoform X1 [K05704; EC 2.7.10.2]
* git1 (130428508): ARF GTPase-activating protein GIT1 isoform X1 [K05737]
* arpc5la (130407200): actin related protein 2\/3 complex, subunit 5-like, a [K05754]
* arpc5a (130417710): actin-related protein 2\/3 complex subunit 5a [K05754]
* arpc5lb (130419129): actin related protein 2\/3 complex, subunit 5-like, b [K05754]
* arpc5b (130433923): actin-related protein 2\/3 complex subunit 5b [K05754]
* arpc4l (130410613): actin related protein 2\/3 complex, subunit 4, like [K05755]
* arpc4 (130424777): actin-related protein 2\/3 complex subunit 4 [K05755]
* arpc3 (130407416): actin-related protein 2\/3 complex subunit 3 [K05756]
* zgc:86896 (130425812): actin-related protein 2\/3 complex subunit 1A-B [K05757]
* arpc1b (130426066): actin-related protein 2\/3 complex subunit 1B [K05757]
* arpc1a (130426214): LOW QUALITY PROTEIN: actin-related protein 2\/3 complex subunit 1A [K05757]
* arpc2 (130427712): actin-related protein 2\/3 complex subunit 2 [K05758]
* prkci (130417609): atypical protein kinase C iota type [K06069; EC 2.7.11.13]
* pard6b (130409227): partitioning defective 6 homolog beta [K06093]
* pard6gb (130415956): par-6 family cell polarity regulator gamma b [K06093]
* pard6ga (130432555): par-6 family cell polarity regulator gamma a [K06093]
* pard6a (130435633): partitioning defective 6 homolog alpha [K06093]
* cav1 (130414572): caveolin-1 [K06278]
* tfr1b (130413565): transferrin receptor 1b isoform X1 [K06503]
* tfr1a (130417937): transferrin receptor 1a [K06503]
* igf2r (130434187): cation-independent mannose-6-phosphate receptor isoform X1 [K06564]
* mdm2 (130421094): E3 ubiquitin-protein ligase Mdm2 isoform X1 [K06643; EC 2.3.2.27]
* 130415329: patr class I histocompatibility antigen, B-2 alpha chain-like [K06751]
* 130415330: H-2 class I histocompatibility antigen, Q9 alpha chain-like [K06751]
* 130415459: H-2 class I histocompatibility antigen, alpha chain-like [K06751]
* 130419747: ras-related protein Rab-35-like [K07876]
* si:dkey-16l2.16 (130426769): ras-related protein Rab-35 [K07876]
* rab35b (130440021): ras-related protein Rab-35b [K07876]
* rab4a (130431556): ras-related protein Rab-4A [K07879]
* rab5aa (130415325): RAB5A, member RAS oncogene family, a [K07887]
* rab5ab (130432898): RAB5A, member RAS oncogene family, b [K07887]
* rab5b (130427986): ras-related protein Rab-5B [K07888]
* rab5c (130425818): ras-related protein Rab-5C [K07889]
* rab31 (130417736): ras-related protein Rab-31 [K07891]
* rab22a (130424316): ras-related protein Rab-22A [K07891]
* si:dkey-13a21.4 (130409933): ras-related protein Rab-7a isoform X1 [K07897; EC 3.6.5.2]
* rab7a (130410225): ras-related protein Rab-7a [K07897; EC 3.6.5.2]
* zgc:100918 (130411344): ras-related protein rab7-like [K07897; EC 3.6.5.2]
* rab7b (130440192): ras-related protein Rab-7b [K07897; EC 3.6.5.2]
* rab8a (130417581): ras-related protein Rab-8A [K07901]
* rab10 (130434181): ras-related protein Rab-10 [K07903]
* rab11al (130433258): RAB11a, member RAS oncogene family, like [K07904]
* rab11a (130436067): ras-related protein Rab-11A [K07904]
* rab11bb (130417852): RAB11B, member RAS oncogene family, b [K07905]
* rab11ba (130430167): RAB11B, member RAS oncogene family, a isoform X1 [K07905]
* arf2b (130413346): ADP-ribosylation factor 2b [K07937]
* arf1 (130417488): ADP-ribosylation factor 1 [K07937]
* arf2a (130425890): ADP-ribosylation factor 2a [K07937]
* 130426136: ADP-ribosylation factor 1-like [K07937]
* arf3a (130409703): LOW QUALITY PROTEIN: ADP-ribosylation factor 3a [K07938]
* arf3b (130424493): ADP-ribosylation factor 3b [K07938]
* 130410096: ADP-ribosylation factor 4-like [K07939]
* 130410097: ADP-ribosylation factor 4-like [K07939]
* 130420960: ADP-ribosylation factor 4-like [K07939]
* 130435262: ADP-ribosylation factor 4-like [K07939]
* 130435263: ADP-ribosylation factor 4 [K07939]
* arf4a (130410095): ADP-ribosylation factor 5 [K07940]
* arf6a (130434086): ADP-ribosylation factor 6a [K07941]
* arf6b (130436937): ADP-ribosylation factor 6b [K07941]
* grk6 (130407744): G protein-coupled receptor kinase [K08291; EC 2.7.11.16]
* grk5 (130411616): G protein-coupled receptor kinase [K08291; EC 2.7.11.16]
* grk5l (130439828): G protein-coupled receptor kinase [K08291; EC 2.7.11.16]
* grk4 (130440235): G protein-coupled receptor kinase [K08291; EC 2.7.11.16]
* dnajc6 (130424977): putative tyrosine-protein phosphatase auxilin isoform X1 [K09526]
* capza1a (130425187): F-actin-capping protein subunit alpha-1a [K10364]
* capza1b (130440158): F-actin-capping protein subunit alpha-1b [K10364]
* capzb (130429674): F-actin-capping protein subunit beta isoform X1 [K10365]
* kif5ba (130417260): kinesin-1 heavy chain isoform X1 [K10396; EC 5.6.1.3]
* kif5ab (130425115): kinesin heavy chain [K10396; EC 5.6.1.3]
* kif5c (130427761): kinesin heavy chain [K10396; EC 5.6.1.3]
* kif5aa (130427815): kinesin family member 5Aa [K10396; EC 5.6.1.3]
* kif5bb (130439017): kinesin-1 heavy chain isoform X1 [K10396; EC 5.6.1.3]
* nedd4a (130435624): E3 ubiquitin-protein ligase NEDD4 isoform X1 [K10591; EC 2.3.2.26]
* sh3gl2b (130408913): SH3 domain containing GRB2 like 2b, endophilin A1 [K11247]
* sh3gl3b (130414266): endophilin-A3b [K11247]
* sh3gl1a (130418237): SH3-domain GRB2-like 1a isoform X1 [K11247]
* sh3gl3a (130421498): endophilin-A3a isoform X1 [K11247]
* sh3gl2a (130434230): SH3 domain containing GRB2 like 2a, endophilin A1 [K11247]
* sh3gl1b (130440086): SH3-domain GRB2-like 1b isoform X1 [K11247]
* sh3glb1a (130413684): endophilin-B1a [K11248]
* sh3glb1b (130418281): endophilin-B1b isoform X1 [K11248]
* ap2a1 (130425776): AP-2 complex subunit alpha-2 isoform X1 [K11824]
* ap2b1 (130419145): AP-2 complex subunit beta isoform X1 [K11825]
* ap2m1a (130418178): AP-2 complex subunit mu-A [K11826]
* ap2m1b (130435796): AP-2 complex subunit mu-B [K11826]
* ap2s1 (130429146): AP-2 complex subunit sigma [K11827]
* usp8 (130435304): ubiquitin carboxyl-terminal hydrolase 8 [K11839; EC 3.4.19.12]
* stambpa (130411591): STAM-binding protein-like A [K11866; EC 3.4.19.12]
* stambpb (130440010): STAM binding protein b isoform X1 [K11866; EC 3.4.19.12]
* rnf41 (130409055): E3 ubiquitin-protein ligase NRDP1 [K11981; EC 2.3.2.27]
* hgs (130426644): hepatocyte growth factor-regulated tyrosine kinase substrate isoform X1 [K12182]
* 130413894: tumor susceptibility gene 101 protein-like isoform X1 [K12183]
* 130414692: tumor susceptibility gene 101 protein-like [K12183]
* tsg101b (130421022): tumor susceptibility gene 101 protein [K12183]
* vps28 (130415826): vacuolar protein sorting-associated protein 28 homolog [K12184]
* vps37bb (130411699): VPS37B subunit of ESCRT-I b [K12185]
* vps37c (130413629): vacuolar protein sorting-associated protein 37C [K12185]
* vps37d (130419542): vacuolar protein sorting-associated protein 37D [K12185]
* vps37ba (130419770): VPS37B subunit of ESCRT-I a [K12185]
* vps37a (130439940): vacuolar protein sorting-associated protein 37A isoform X1 [K12185]
* mvb12bb (130407123): multivesicular body subunit 12Bb isoform X1 [K12186]
* mvb12ba (130419752): multivesicular body subunit 12Ba isoform X1 [K12186]
* mvb12a (130437944): multivesicular body subunit 12A [K12186]
* snf8 (130439199): vacuolar-sorting protein SNF8 [K12188]
* vps25 (130439320): vacuolar protein-sorting-associated protein 25 [K12189]
* vps36 (130411641): vacuolar protein-sorting-associated protein 36 isoform X1 [K12190]
* chmp2a (130438736): charged multivesicular body protein 2a [K12191]
* chmp2bb (130407129): charged multivesicular body protein 2b [K12192]
* chmp2ba (130427068): charged multivesicular body protein 2Ba [K12192]
* chmp3 (130436666): charged multivesicular body protein 3 [K12193]
* chmp4ba (130424390): charged multivesicular body protein 4b [K12194]
* chmp4bb (130439783): charged multivesicular body protein 4c [K12194]
* chmp6b (130438969): charged multivesicular body protein 6 [K12195]
* vps4a (130414561): vacuolar protein sorting-associated protein 4A [K12196]
* vps4b (130418145): vacuolar protein sorting-associated protein 4B isoform X1 [K12196]
* 130429604: vacuolar protein sorting-associated protein 4B-like [K12196]
* chmp1b (130418837): charged multivesicular body protein 1b [K12197]
* chmp5a (130417754): charged multivesicular body protein 5 isoform X1 [K12198]
* chmp5b (130427289): charged multivesicular body protein 5 [K12198]
* vta1 (130434816): vacuolar protein sorting-associated protein VTA1 homolog [K12199]
* pdcd6ip (130415915): programmed cell death 6-interacting protein isoform X1 [K12200]
* ehd2a (130418898): EH domain-containing protein 2 [K12469]
* ehd2b (130435747): EH domain-containing protein 2b [K12469]
* sh3kbp1 (130413474): SH3 domain-containing kinase-binding protein 1 isoform X1 [K12470]
* epn2 (130425882): LOW QUALITY PROTEIN: epsin-2 [K12471]
* epn3a (130426148): epsin-3 isoform X1 [K12471]
* epn1a (130433485): epsin-1 isoform X1 [K12471]
* epn3b (130437381): epsin-3 isoform X1 [K12471]
* eps15l1b (130417583): epidermal growth factor receptor substrate 15-like 1 isoform X1 [K12472]
* eps15l1a (130429732): epidermal growth factor receptor substrate 15-like 1 isoform X1 [K12472]
* eps15 (130439913): epidermal growth factor receptor substrate 15 isoform X1 [K12472]
* ldlra (130426019): low density lipoprotein receptor a [K12473]
* ldlrap1a (130415997): low density lipoprotein receptor adapter protein 1a isoform X1 [K12474]
* 130418991: uncharacterized protein LOC130418991 [K12474]
* ldlrap1b (130431828): low density lipoprotein receptor adapter protein 1b isoform X1 [K12474]
* si:dkey-71h2.2 (130434934): low density lipoprotein receptor adapter protein 1-B isoform X1 [K12474]
* si:ch211-204c21.1 (130419236): disabled homolog 2 isoform X1 [K12475]
* dab2 (130419957): disabled homolog 2 isoform X1 [K12475]
* ehd3 (130434400): EH domain-containing protein 3 [K12476]
* ehd4 (130436683): EH domain-containing protein 4 [K12477]
* eea1 (130435506): early endosome antigen 1 [K12478]
* vps45 (130415875): vacuolar protein sorting-associated protein 45 [K12479]
* rabep1 (130419075): rab GTPase-binding effector protein 1 isoform X1 [K12480]
* 130407091: rabenosyn-5 [K12481]
* rufy2 (130431770): LOW QUALITY PROTEIN: RUN and FYVE domain-containing protein 2 [K12482]
* rufy1 (130437723): RUN and FYVE domain-containing protein 1 isoform X1 [K12482]
* ehd1b (130412081): EH domain-containing protein 1b [K12483]
* ehd1a (130437755): EH domain-containing protein 1a [K12483]
* rab11fip1b (130411706): rab11 family-interacting protein 1 isoform X1 [K12484]
* 130431729: rab11 family-interacting protein 2 [K12484]
* rab11fip5a (130432010): uncharacterized protein rab11fip5a isoform X1 [K12484]
* rab11fip5b (130437696): uncharacterized protein LOC130437696 [K12484]
* rab11fip1a (130440040): rab11 family-interacting protein 1 isoform X1 [K12484]
* rab11fip3 (130413589): rab11 family-interacting protein 3 isoform X1 [K12485]
* rab11fip4a (130426783): rab11 family-interacting protein 4A [K12485]
* smap2 (130415466): stromal membrane-associated protein 2 [K12486]
* smap1 (130432107): stromal membrane-associated protein 1 isoform X1 [K12486]
* git2b (130411899): ARF GTPase-activating protein GIT2b isoform X1 [K12487]
* git2a (130418883): ARF GTPase-activating protein GIT2a isoform X1 [K12487]
* unm_sa1614 (130409886): arf-GAP with SH3 domain, ANK repeat and PH domain-containing protein 2 isoform X1 [K12488]
* asap1b (130413139): arf-GAP with SH3 domain, ANK repeat and PH domain-containing protein 1 isoform X1 [K12488]
* asap1a (130417499): arf-GAP with SH3 domain, ANK repeat and PH domain-containing protein 1a isoform X1 [K12488]
* asap2b (130434043): arf-GAP with SH3 domain, ANK repeat and PH domain-containing protein 2b [K12488]
* asap3 (130436874): arf-GAP with SH3 domain, ANK repeat and PH domain-containing protein 3 isoform X1 [K12488]
* asap2a (130437269): arf-GAP with SH3 domain, ANK repeat and PH domain-containing protein 2a isoform X1 [K12488]
* acap3a (130409493): arf-GAP with coiled-coil, ANK repeat and PH domain-containing protein 3 isoform X1 [K12489]
* acap3b (130410140): arf-GAP with coiled-coil, ANK repeat and PH domain-containing protein 3b [K12489]
* acap2a (130417206): arf-GAP with coiled-coil, ANK repeat and PH domain-containing protein 2 isoform X1 [K12489]
* acap1 (130426442): arf-GAP with coiled-coil, ANK repeat and PH domain-containing protein 1 [K12489]
* zgc:162872 (130429040): BAR_ACAPs and ArfGap_ACAP domain-containing protein [K12489]
* 130429576: arf-GAP with coiled-coil, ANK repeat and PH domain-containing protein 2-like [K12489]
* arap3 (130438308): arf-GAP with Rho-GAP domain, ANK repeat and PH domain-containing protein 3 isoform X1 [K12490]
* agap3 (130412970): arf-GAP with GTPase, ANK repeat and PH domain-containing protein 3 isoform X1 [K12491]
* agap1 (130424414): arf-GAP with GTPase, ANK repeat and PH domain-containing protein 1 isoform X1 [K12491]
* arfgap1 (130410016): ADP-ribosylation factor GTPase-activating protein 1 isoform X1 [K12492]
* arfgap3 (130421380): ADP-ribosylation factor GTPase-activating protein 3 [K12493]
* arfgap2 (130435222): ADP-ribosylation factor GTPase-activating protein 2 [K12493]
* psd3l (130411979): PH and SEC7 domain-containing protein 3 isoform X1 [K12494]
* 130419417: PH and SEC7 domain-containing protein 3 [K12494]
* psda (130431587): PH and SEC7 domain-containing protein 1 [K12494]
* psd2 (130437674): PH and SEC7 domain-containing protein 2 isoform X1 [K12494]
* 130438783: uncharacterized protein LOC130438783 [K12494]
* iqsec1a (130408943): IQ motif and Sec7 domain ArfGEF 1a isoform X1 [K12495]
* iqsec1b (130410036): IQ motif and SEC7 domain-containing protein 1 isoform X1 [K12495]
* iqsec3a (130420278): IQ motif and SEC7 domain-containing protein 3 [K12495]
* iqsec3b (130435920): IQ motif and SEC7 domain-containing protein 3 isoform X1 [K12495]
* 130439816: IQ motif and SEC7 domain-containing protein 1 isoform X1 [K12495]
* iqsec2b (130440199): IQ motif and SEC7 domain-containing protein 1 isoform X1 [K12495]
* amph (130417713): amphiphysin isoform X1 [K12562]
* bin1b (130424427): myc box-dependent-interacting protein 1b isoform X1 [K12562]
* bin1a (130427181): myc box-dependent-interacting protein 1 isoform X1 [K12562]
* cav4b (130409813): caveolin-2 [K12958]
* cav4a (130410535): caveolin-2 [K12958]
* cav2 (130414229): caveolin-2 [K12958]
* cav3 (130424928): caveolin-3 [K12959]
* nedd4l (130407527): E3 ubiquitin-protein ligase NEDD4-like isoform X1 [K13305; EC 2.3.2.26]
* folr (130428526): folate receptor [K13649]
* pip5kl1 (130419110): phosphatidylinositol-4-phosphate 5-kinase-like protein 1 [K13712; EC 2.7.1.68]
* 130439860: phosphatidylinositol-4-phosphate 5-kinase-like protein 1 [K13712; EC 2.7.1.68]
* chmp7 (130407310): charged multivesicular body protein 7 [K15053]
* zgc:101810 (130409247): actin-related protein 2-B [K17260]
* actr2b (130432119): actin-related protein 2-B [K17260]
* actr2a (130439078): actin-related protein 2-A [K17260]
* agap2 (130409486): arf-GAP with GTPase, ANK repeat and PH domain-containing protein 2 isoform X1 [K17848]
* snx2 (130406958): sorting nexin-2 [K17917]
* snx1a (130414604): sorting nexin-1a [K17917]
* snx1b (130418877): sorting nexin-1 [K17917]
* snx12 (130407525): sorting nexin-12 isoform X1 [K17918]
* snx3 (130434903): sorting nexin-3 [K17918]
* snx4 (130427878): sorting nexin-4 isoform X1 [K17919]
* si:dkey-28n18.9 (130425263): sorting nexin-5 isoform X1 [K17920]
* snx5 (130431522): sorting nexin-5 [K17920]
* snx6 (130436739): sorting nexin-6 [K17920]
* 130407809: arf-GAP with Rho-GAP domain, ANK repeat and PH domain-containing protein 2 isoform X1 [K18439]
* arap1a (130420225): arf-GAP with Rho-GAP domain, ANK repeat and PH domain-containing protein 1 isoform X1 [K18439]
* arap1 (130428509): arf-GAP with Rho-GAP domain, ANK repeat and PH domain-containing protein 1 isoform X1 [K18439]
* arap2 (130423608): arf-GAP with Rho-GAP domain, ANK repeat and PH domain-containing protein 2 [K18440]
* cyth4b (130425220): cytohesin 4b isoform X1 [K18441]
* cyth3b (130425517): cytohesin-3 isoform X1 [K18441]
* cyth4a (130426296): cytohesin-3 [K18441]
* cyth1b (130438839): cytohesin-1b isoform X1 [K18441]
* cyth3a (130439354): cytohesin-3 [K18441]
* arfgef2 (130409089): brefeldin A-inhibited guanine nucleotide-exchange protein 2 isoform X1 [K18442]
* arfgef1 (130412982): brefeldin A-inhibited guanine nucleotide-exchange protein 1 isoform X1 [K18442]
* gbf1 (130431261): LOW QUALITY PROTEIN: Golgi-specific brefeldin A-resistance guanine nucleotide exchange factor 1 [K18443]
* wash1 (130435922): LOW QUALITY PROTEIN: WASH complex subunit 1 [K18461]
* washc2c (130431383): WASH complex subunit 2 isoform X1 [K18462]
* washc3 (130420354): WASH complex subunit 3 [K18463]
* washc5 (130433574): WASH complex subunit 5 [K18464]
* washc4 (130413896): WASH complex subunit 4 [K18465]
* vps26bl (130412141): vacuolar protein sorting-associated protein 26B-like [K18466]
* vps26b (130428941): vacuolar protein sorting-associated protein 26B [K18466]
* vps26a (130432159): vacuolar protein sorting-associated protein 26A [K18466]
* vps29 (130407415): vacuolar protein sorting-associated protein 29 [K18467]
* vps35 (130421378): vacuolar protein sorting-associated protein 35 [K18468]
* actr3b (130412875): LOW QUALITY PROTEIN: actin-related protein 3B [K18584]
* actr3 (130427929): actin-related protein 3 [K18584]
* prkcz (130439805): atypical protein kinase C zeta type [K18952; EC 2.7.11.13]
* sparta (130411820): spartin [K19366]
* spartb (130429158): spartin [K19366]
* spg21 (130426234): maspardin [K19367]
* zfyve27 (130411217): protrudin [K19368]
* wipf2a (130410497): WAS\/WASL-interacting protein family member 2 [K19475]
* wipf3 (130415456): WAS\/WASL-interacting protein family member 3 [K19475]
* wipf2b (130415698): WAS\/WASL-interacting protein family member 2b [K19475]
* wipf1b (130425215): WAS\/WASL-interacting protein family member 1 [K19475]
* wipf1a (130428071): WAS\/WASL-interacting protein family member 1a [K19475]
* ist1 (130427298): vacuolar protein sorting-associated protein IST1 [K19476]
* sh3glb2a (130406912): endophilin-B2a [K21269]
* sh3glb2b (130419112): endophilin-B2b isoform X1 [K21269]
* cblb (130411801): E3 ubiquitin-protein ligase CBL-B [K22517; EC 2.3.2.27]
* cblc (130432550): E3 ubiquitin-protein ligase CBL-C isoform X1 [K22518; EC 2.3.2.27]
* dnm2a (130426606): dynamin-3 isoform X1 [K23484; EC 3.6.5.5]
* dnm2b (130437055): dynamin-2 isoform X1 [K23484; EC 3.6.5.5]
* smad3a (130420052): mothers against decapentaplegic homolog 3 [K23605]
* smad3b (130435214): mothers against decapentaplegic homolog 3 [K23605]
* wasla (130414209): WASP like actin nucleation promoting factor a isoform X1 [K23612]
* waslb (130421201): WASP like actin nucleation promoting factor b isoform X1 [K23612]
* 130421492: actin nucleation-promoting factor WASL-like [K23612]
* chmp4c (130413333): charged multivesicular body protein 4c [K24782]
